A KEGG organism pathway
Organism: Pseudomonas kielensis (Prokaryotes > Bacteria > other Gammaproteobacteria > Pseudomonas)
Genes are placed on KEGG's reference pathway by orthology. The organism may not use every step.

[Interactions and regulation (reference wiring, genes placed by orthology)]
Q1W70_02810 [cheA] activates Q1W70_02820 [cheY], Q1W70_02805 [cheB]/Q1W70_24765 [cheB] and Q1W70_03695 [cheV]/Q1W70_15140 [cheV]/Q1W70_18435 [cheV] by phosphorylation.
Q1W70_02805 [cheB]/Q1W70_24765 [cheB] activates and inhibits Q1W70_01580 [mcp] group (Q1W70_01580 [mcp], Q1W70_02405 [mcp], Q1W70_06255 [mcp], Q1W70_06635 [mcp], Q1W70_06970 [mcp], Q1W70_07145 [mcp], Q1W70_08450 [mcp], Q1W70_08540 [mcp], Q1W70_08570 [mcp], Q1W70_09470 [mcp], Q1W70_14555 [mcp], Q1W70_16385 [mcp], Q1W70_16635 [mcp], Q1W70_16825 [mcp], Q1W70_16950 [mcp], Q1W70_23385 [mcp]) and Q1W70_19355 [aer]/Q1W70_24860 [aer] by demethylation.
Q1W70_19355 [aer]/Q1W70_24860 [aer] activates the complex of Q1W70_02780 [cheW]/Q1W70_02785 [cheW] + Q1W70_02810 [cheA].
Q1W70_01580 [mcp] group activates the complex of Q1W70_02780 [cheW]/Q1W70_02785 [cheW] + Q1W70_02810 [cheA].
Q1W70_02820 [cheY] acts indirectly on the complex of fliN + fliM + fliG.
The complex of fliN + fliM + fliG acts indirectly on the complex of motA/Q1W70_02800 [motA] + motD/motB.
cheR/Q1W70_24770 [cheR] activates and inhibits Q1W70_01580 [mcp] group and Q1W70_19355 [aer]/Q1W70_24860 [aer] by methylation.
Q1W70_02815 [cheZ] inhibits Q1W70_02820 [cheY] by dephosphorylation.
fliN inhibits Q1W70_02820 [cheY] by dephosphorylation.
D-Ribose activates Q1W70_00605 [rbsB].
Dipeptide activates Q1W70_06120 [dppA] group (Q1W70_06120 [dppA], Q1W70_06125 [dppA], Q1W70_06135 [dppA], Q1W70_21075 [dppA]).

[Genes]
Q1W70_01580: methyl-accepting chemotaxis protein [K03406]
Q1W70_02405: methyl-accepting chemotaxis protein [K03406]
Q1W70_06255: methyl-accepting chemotaxis protein [K03406]
Q1W70_06635: methyl-accepting chemotaxis protein [K03406]
Q1W70_06970: methyl-accepting chemotaxis protein [K03406]
Q1W70_07145: methyl-accepting chemotaxis protein [K03406]
Q1W70_08450: methyl-accepting chemotaxis protein [K03406]
Q1W70_08540: methyl-accepting chemotaxis protein [K03406]
Q1W70_08570: methyl-accepting chemotaxis protein [K03406]
Q1W70_09470: methyl-accepting chemotaxis protein [K03406]
Q1W70_14555: PAS domain-containing methyl-accepting chemotaxis protein [K03406]
Q1W70_16385: methyl-accepting chemotaxis protein [K03406]
Q1W70_16635: methyl-accepting chemotaxis protein [K03406]
Q1W70_16825: PAS domain-containing methyl-accepting chemotaxis protein [K03406]
Q1W70_16950: methyl-accepting chemotaxis protein [K03406]
Q1W70_23385: PAS domain-containing methyl-accepting chemotaxis protein [K03406]
Q1W70_19355: PAS domain-containing methyl-accepting chemotaxis protein [K03776]
Q1W70_24860: PAS domain-containing methyl-accepting chemotaxis protein [K03776]
Q1W70_00605: sugar ABC transporter substrate-binding protein [K10439]
Q1W70_06120: ABC transporter substrate-binding protein [K12368]
Q1W70_06125: ABC transporter substrate-binding protein [K12368]
Q1W70_06135: ABC transporter substrate-binding protein [K12368]
Q1W70_21075: ABC transporter substrate-binding protein [K12368]
Q1W70_02810: chemotaxis protein CheA [K03407; EC 2.7.13.3]
Q1W70_02780: chemotaxis protein CheW [K03408]
Q1W70_02785: CheW domain-containing protein [K03408]
Q1W70_02820: chemotaxis response regulator CheY [K03413]
Q1W70_02815: protein phosphatase CheZ [K03414]
Q1W70_02805: chemotaxis response regulator protein-glutamate methylesterase [K03412; EC 3.1.1.61, 3.5.1.44]
Q1W70_24765: chemotaxis protein CheB [K03412; EC 3.1.1.61, 3.5.1.44]
Q1W70_03695: chemotaxis protein CheV [K03415]
Q1W70_15140: chemotaxis protein [K03415]
Q1W70_18435: chemotaxis protein CheV [K03415]
cheR (Q1W70_03690): protein-glutamate O-methyltransferase CheR [K00575; EC 2.1.1.80]
Q1W70_24770: protein-glutamate O-methyltransferase CheR [K00575; EC 2.1.1.80]
fliG (Q1W70_02930): flagellar motor switch protein FliG [K02410]
fliM (Q1W70_02885): flagellar motor switch protein FliM [K02416]
fliN (Q1W70_02880): flagellar motor switch protein FliN [K02417]
Q1W70_02800: flagellar motor protein [K02556]
motA (Q1W70_07715): flagellar motor stator protein MotA [K02556]
motD (Q1W70_02795): flagellar motor protein MotD [K02557]
motB (Q1W70_07710): flagellar motor protein MotB [K02557]

Name of this pathway: Bacterial chemotaxis - Pseudomonas kielensis
KEGG pathway pkj02030
Class: Cellular Processes > Cell motility
